A KEGG organism pathway
Organism: Niveispirillum cyanobacteriorum (Prokaryotes > Bacteria > Alphaproteobacteria > Niveispirillum)
Derived from the reference map by orthology, which does not show that the pathway is active here.

## Reaction sequence 1
1) L-Aspartate => 4-Phospho-L-aspartate. ATP + L-Aspartate <=> ADP + 4-Phospho-L-aspartate (R00480, EC 2.7.2.4). Catalysed by aspartate kinase: C0V82_11815, C0V82_13060.
2) 4-Phospho-L-aspartate => L-Aspartate 4-semialdehyde. L-Aspartate 4-semialdehyde + Orthophosphate + NADP+ <=> 4-Phospho-L-aspartate + NADPH + H+ (R02291, EC 1.2.1.11). Catalysed by aspartate-semialdehyde dehydrogenase: C0V82_00455, C0V82_07030.
3) L-Aspartate 4-semialdehyde <=> L-Homoserine. L-Homoserine + NAD+ <=> L-Aspartate 4-semialdehyde + NADH + H+ (R01773, EC 1.1.1.3). Catalysed by homoserine dehydrogenase: C0V82_01725. Alternatively: L-Homoserine + NADP+ <=> L-Aspartate 4-semialdehyde + NADPH + H+ (R01775, EC 1.1.1.3). Catalysed by homoserine dehydrogenase: C0V82_01725.
4) L-Homoserine => O-Phospho-L-homoserine. ATP + L-Homoserine <=> ADP + O-Phospho-L-homoserine (R01771, EC 2.7.1.39). Catalysed by homoserine kinase type II: C0V82_02005.
5) O-Phospho-L-homoserine => L-Threonine. O-Phospho-L-homoserine + H2O <=> L-Threonine + Orthophosphate (R01466, EC 4.2.3.1). Catalysed by threonine synthase: C0V82_15605.

## Reaction sequence 2
1) L-Aspartate => 4-Phospho-L-aspartate. Reaction R00480 (C0V82_11815, C0V82_13060), as in step 1 of reaction sequence 1.
2) 4-Phospho-L-aspartate => L-Aspartate 4-semialdehyde. Reaction R02291 (C0V82_00455, C0V82_07030), as in step 2 of reaction sequence 1.
3) L-Aspartate 4-semialdehyde => L-2,4-Diaminobutanoate. L-Glutamate + L-Aspartate 4-semialdehyde <=> 2-Oxoglutarate + L-2,4-Diaminobutanoate (R06977, EC 2.6.1.76). Catalysed by diaminobutyrate-2-oxoglutarate transaminase: ectB (C0V82_13045).
4) L-2,4-Diaminobutanoate => N(gamma)-Acetyldiaminobutyrate. L-2,4-Diaminobutanoate + Acetyl-CoA <=> N(gamma)-Acetyldiaminobutyrate + CoA (R06978, EC 2.3.1.178). Catalysed by L-2,4-diaminobutyric acid acetyltransferase: ectA (C0V82_13040).
5) N(gamma)-Acetyldiaminobutyrate => Ectoine. N(gamma)-Acetyldiaminobutyrate <=> H2O + Ectoine (R06979, EC 4.2.1.108). Catalysed by L-ectoine synthase: C0V82_13050.

## Reaction sequence 3
1) 3-Phospho-D-glycerate <=> 3-Phosphonooxypyruvate. 3-Phospho-D-glycerate + NAD+ <=> 3-Phosphonooxypyruvate + NADH + H+ (R01513, EC 1.1.1.95). Catalysed by D-3-phosphoglycerate dehydrogenase / 2-oxoglutarate reductase: C0V82_06200.
2) 3-Phosphonooxypyruvate <=> O-Phospho-L-serine. O-Phospho-L-serine + 2-Oxoglutarate <=> 3-Phosphonooxypyruvate + L-Glutamate (R04173, EC 2.6.1.52). Catalysed by phosphoserine aminotransferase: C0V82_06205.
3) O-Phospho-L-serine => L-Serine. O-Phospho-L-serine + H2O <=> L-Serine + Orthophosphate (R00582, EC 3.1.3.3). Catalysed by phosphoserine phosphatase: serB (C0V82_02770).

## Reaction sequence 4
1) Glycine + Lipoylprotein <=> [Protein]-S8-aminomethyldihydrolipoyllysine + CO2 (R03425, EC 1.4.4.2). Catalysed by glycine cleavage system P protein (glycine dehydrogenase) subunit 1: C0V82_09425; glycine cleavage system P protein (glycine dehydrogenase) subunit 2: C0V82_09430.
2) [Protein]-S8-aminomethyldihydrolipoyllysine + Tetrahydrofolate <=> Dihydrolipoylprotein + 5,10-Methylenetetrahydrofolate + Ammonia (R04125, EC 2.1.2.10). Catalysed by glycine cleavage system T protein (aminomethyltransferase): gcvT (C0V82_09415).
3) Dihydrolipoylprotein => Lipoylprotein. Dihydrolipoylprotein + NAD+ <=> Lipoylprotein + NADH + H+ (R03815, EC 1.8.1.4). Catalysed by dihydrolipoyl dehydrogenase: lpdA (C0V82_02665), C0V82_05020.
4) From the substrate of step 2: Glycine + Tetrahydrofolate => Ammonia + 5,10-Methylenetetrahydrofolate. Glycine + Tetrahydrofolate + NAD+ <=> 5,10-Methylenetetrahydrofolate + Ammonia + CO2 + NADH + H+ (R01221, EC 1.4.1.27). Catalysed by glycine cleavage system P protein (glycine dehydrogenase) subunit 1: C0V82_09425; glycine cleavage system P protein (glycine dehydrogenase) subunit 2: C0V82_09430; dihydrolipoyl dehydrogenase: lpdA, C0V82_05020; glycine cleavage system T protein (aminomethyltransferase): gcvT; glycine cleavage system H protein: gcvH (C0V82_09420).

## Reaction sequence 5
1) L-Serine + L-Homocysteine => L-Cystathionine. L-Serine + L-Homocysteine <=> L-Cystathionine + H2O (R01290, EC 4.2.1.22). Catalysed by cystathionine beta-synthase: C0V82_08245.
2) L-Cystathionine <=> L-Cysteine. L-Cystathionine + H2O <=> L-Cysteine + Ammonia + 2-Oxobutanoate (R01001, EC 4.4.1.1). Catalysed by cystathionine gamma-lyase: C0V82_08120.

## Further reactions
* Glycine <=> L-Serine. 5,10-Methylenetetrahydrofolate + Glycine + H2O <=> Tetrahydrofolate + L-Serine (R00945, EC 2.1.2.1). Catalysed by glycine hydroxymethyltransferase: glyA (C0V82_23540).
* L-Serine => Pyruvate. L-Serine <=> Pyruvate + Ammonia (R00220, EC 4.3.1.17, 4.3.1.19). Catalysed by L-serine dehydratase: C0V82_01590; threonine dehydratase: C0V82_05280, C0V82_07285.
* Ectoine => 5-Hydroxyectoine. Ectoine + 2-Oxoglutarate + Oxygen <=> 5-Hydroxyectoine + Succinate + CO2 (R08050, EC 1.14.11.55). Catalysed by ectoine hydroxylase: thpD (C0V82_13055).
* L-Threonine <=> Glycine. L-Threonine <=> Glycine + Acetaldehyde (R00751, EC 4.1.2.48). Catalysed by threonine aldolase: C0V82_00085.
* Aminoacetone => Methylglyoxal. Aminoacetone + H2O + Oxygen <=> Methylglyoxal + Ammonia + Hydrogen peroxide (R02529, EC 1.4.3.4). Catalysed by monoamine oxidase: C0V82_13300, C0V82_17355.
* Glycine => 5-Aminolevulinate. Succinyl-CoA + Glycine <=> 5-Aminolevulinate + CoA + CO2 (R00830, EC 2.3.1.37). Catalysed by 5-aminolevulinate synthase: hemA (C0V82_03010), hemA (C0V82_18115).
* Glycine <=> L-Allothreonine. L-Allothreonine <=> Glycine + Acetaldehyde (R06171, EC 4.1.2.48). Catalysed by threonine aldolase: C0V82_00085.
* L-Allothreonine => L-2-Amino-3-oxobutanoic acid. L-Allothreonine + NADP+ <=> L-2-Amino-3-oxobutanoic acid + NADPH + H+ (R10851, EC 1.1.1.381). Catalysed by 3-hydroxy acid dehydrogenase / malonic semialdehyde reductase: C0V82_04565.
* L-Threonine => 2-Oxobutanoate. L-Threonine <=> 2-Oxobutanoate + Ammonia (R00996, EC 4.3.1.19). Catalysed by threonine dehydratase: C0V82_05280, C0V82_07285.
* L-Serine <=> D-Serine (R00589, EC 5.1.1.10). Catalysed by amino-acid racemase: C0V82_02265.
* L-Serine => L-Cysteine. L-Serine + Hydrogen sulfide <=> L-Cysteine + H2O (R00891, EC 4.2.1.22). Catalysed by cystathionine beta-synthase: C0V82_08245.
* L-Serine => Phosphatidylserine. CDP-diacylglycerol + L-Serine <=> CMP + Phosphatidylserine (R01800, EC 2.7.8.8). Catalysed by CDP-diacylglycerol---serine O-phosphatidyltransferase: pssA (C0V82_24035).
* L-Serine => L-Tryptophan. L-Serine + Indoleglycerol phosphate <=> L-Tryptophan + D-Glyceraldehyde 3-phosphate + H2O (R02722, EC 4.2.1.20). Catalysed by tryptophan synthase alpha chain: C0V82_07855; tryptophan synthase beta chain: trpB (C0V82_10245).
* D-Glycerate <=> Hydroxypyruvate. D-Glycerate + NAD+ <=> Hydroxypyruvate + NADH + H+ (R01388, EC 1.1.1.81). Catalysed by glyoxylate/hydroxypyruvate reductase: C0V82_19310, C0V82_23870.
* D-Glycerate <=> Hydroxypyruvate. D-Glycerate + NADP+ <=> Hydroxypyruvate + NADPH + H+ (R01392, EC 1.1.1.79, 1.1.1.81). Catalysed by glyoxylate/hydroxypyruvate reductase: C0V82_19310, C0V82_23870.
* D-Glycerate => 2-Phospho-D-glycerate. D-Glycerate + ATP <=> 2-Phospho-D-glycerate + ADP (R08572, EC 2.7.1.165). Catalysed by glycerate 2-kinase: C0V82_19735.
* 2-Phospho-D-glycerate <=> 3-Phospho-D-glycerate (R01518, EC 5.4.2.11). Catalysed by 2,3-bisphosphoglycerate-dependent phosphoglycerate mutase: C0V82_07025.

Name of this pathway: Glycine, serine and threonine metabolism - Niveispirillum cyanobacteriorum
KEGG pathway ncb00260
Class: Metabolism > Amino acid metabolism

## Modules complete in this genome
* Serine biosynthesis, glycerate-3P => serine (M00020)
* Ectoine biosynthesis, aspartate => ectoine (M00033)
* Cysteine biosynthesis, homocysteine + serine => cysteine (M00338)
* Threonine biosynthesis, aspartate => homoserine => threonine (M00018)
* Glycine cleavage system (M00621)
